A KEGG organism pathway
Organism: Brucella intermedia (Prokaryotes > Bacteria > Alphaproteobacteria > Brucella)
Projected from a reference pathway through KEGG orthologs, so not all of it need apply to this organism.

[Interactions and regulation (reference wiring, genes placed by orthology)]
- Orthophosphate is linked to IAR37_04585 [phoR] (relation type not given).
- IAR37_04585 [phoR] activates phoB/IAR37_21250 [phoB]/IAR37_21295 [phoB] by phosphorylation.
- IAR37_04910 [narL] induces expression of IAR37_20675 [narG], narH, narJ and narI.
- Potassium cation is linked to IAR37_11495 [envZ] (relation type not given).
- IAR37_11495 [envZ] activates IAR37_11490 [ompR] by phosphorylation.
- L-Noradrenaline/L-Adrenaline activates IAR37_05045 [qseC].
- IAR37_05045 [qseC] activates IAR37_05050 [qseB] by phosphorylation.
- IAR37_05050 [qseB] induces expression of IAR37_14925 [fliC] and motA.
- Potassium cation activates IAR37_17410 [kdpD].
- IAR37_17410 [kdpD] activates IAR37_17405 [kdpE] by phosphorylation.
- IAR37_17405 [kdpE] induces expression of kdpA, kdpB and kdpC.
- IAR37_18680 [tctE]/IAR37_22085 [tctE] activates IAR37_18675 [tctD]/IAR37_22080 [tctD] by phosphorylation.
- IAR37_18675 [tctD]/IAR37_22080 [tctD] induces expression of IAR37_15555 [tctA]/IAR37_16725 [tctA]/IAR37_19130 [tctA], IAR37_15550 [tctB]/IAR37_16730 [tctB]/IAR37_19125 [tctB] and IAR37_15545 [tctC]/IAR37_16735 [tctC]/IAR37_19120 [tctC].
- L-Noradrenaline/L-Adrenaline is linked to IAR37_05045 [qseC] (relation type not given).
- IAR37_02130 [chvG] activates IAR37_02125 [chvI] by phosphorylation.

[Genes]
- IAR37_04585: two-component sensor histidine kinase [K07636; EC 2.7.13.3]
- phoB (IAR37_02440): phosphate regulon transcriptional regulator PhoB [K07657]
- IAR37_21250: winged helix-turn-helix domain-containing protein [K07657]
- IAR37_21295: response regulator transcription factor [K07657]
- IAR37_02415: substrate-binding domain-containing protein [K02040]
- IAR37_11495: HAMP domain-containing protein [K07638; EC 2.7.13.3]
- IAR37_11490: response regulator transcription factor [K07659]
- IAR37_06210: Do family serine endopeptidase [K04771; EC 3.4.21.107]
- IAR37_10800: Do family serine endopeptidase [K04771; EC 3.4.21.107]
- IAR37_05045: sensor histidine kinase N-terminal domain-containing protein [K07645; EC 2.7.13.3]
- IAR37_05050: winged helix-turn-helix domain-containing protein [K07666]
- IAR37_14925: flagellin [K02406]
- motA (IAR37_14845): flagellar motor stator protein MotA [K02556]
- IAR37_17410: sensor histidine kinase KdpD [K07646; EC 2.7.13.3]
- IAR37_17405: response regulator transcription factor [K07667]
- kdpA (IAR37_17425): potassium-transporting ATPase subunit KdpA [K01546]
- kdpB (IAR37_17420): potassium-transporting ATPase subunit KdpB [K01547; EC 7.2.2.6]
- kdpC (IAR37_17415): potassium-transporting ATPase subunit KdpC [K01548]
- IAR37_18680: sensor histidine kinase [K07649; EC 2.7.13.3]
- IAR37_22085: HAMP domain-containing histidine kinase [K07649; EC 2.7.13.3]
- IAR37_18675: response regulator transcription factor [K07774]
- IAR37_22080: response regulator transcription factor [K07774]
- IAR37_15555: tripartite tricarboxylate transporter permease [K07793]
- IAR37_16725: tripartite tricarboxylate transporter permease [K07793]
- IAR37_19130: tripartite tricarboxylate transporter permease [K07793]
- IAR37_15550: tripartite tricarboxylate transporter TctB family protein [K07794]
- IAR37_16730: tripartite tricarboxylate transporter TctB family protein [K07794]
- IAR37_19125: tripartite tricarboxylate transporter TctB family protein [K07794]
- IAR37_15545: tripartite tricarboxylate transporter substrate binding protein [K07795]
- IAR37_16735: tripartite tricarboxylate transporter substrate binding protein [K07795]
- IAR37_19120: tripartite tricarboxylate transporter substrate binding protein BugD [K07795]
- IAR37_07065: COX15/CtaA family protein [K02259; EC 1.17.99.9]
- dnaA (IAR37_02700): chromosomal replication initiator protein DnaA [K02313]
- mprF (IAR37_18035): bifunctional lysylphosphatidylglycerol flippase/synthetase MprF [K14205; EC 2.3.2.3]
- IAR37_02130: stimulus-sensing domain-containing protein [K14980; EC 2.7.13.3]
- IAR37_02125: response regulator transcription factor [K14981]
- IAR37_19685: CoA ester lyase [K01644; EC 4.1.3.34]
- IAR37_04910: response regulator transcription factor [K07684]
- IAR37_20675: nitrate reductase subunit alpha [K00370; EC 1.7.5.1, 1.7.99.-]
- narH (IAR37_20670): nitrate reductase subunit beta [K00371; EC 1.7.5.1, 1.7.99.-]
- narI (IAR37_20660): respiratory nitrate reductase subunit gamma [K00374; EC 1.7.5.1, 1.7.99.-]
- narJ (IAR37_20665): nitrate reductase molybdenum cofactor assembly chaperone [K00373]
- blaOCH (IAR37_06635): OCH family class [K01467; EC 3.5.2.6]

The pathway described above: Two-component system - Brucella intermedia
KEGG pathway oin02020
Class: Environmental Information Processing > Signal transduction

Two-component signal transduction systems enable bacteria to sense, respond, and adapt to changes in their environment or in their intracellular state. Each two-component system consists of a sensor protein-histidine kinase (HK) and a response regulator (RR). In the prototypical two-component pathway, the sensor HK phosphorylates its own conserved His residue in response to a signal(s) in the environment. Subsequently, the phosphoryl group of HK is transferred onto a specific Asp residue on the RR. The activated RR can then effect changes in cellular physiology, often by regulating gene expression. Two-component pathways thus often enable cells to sense and respond to stimuli by inducing changes in transcription.
